Organism: Rhizobacter gummiphilus NS21, genome GCF_002116905.1 (Betaproteobacteria); 8 of 9 orthologous groups of one pathway present.

- SecA, Preprotein translocase subunit SecA (COG0653): A4W93_RS21900 (WP_085752623.1, 915 aa)
- SecB, Preprotein translocase subunit SecB (COG1952): A4W93_RS23910 (WP_085752995.1, 152 aa)
- SecE, Preprotein translocase subunit SecE (COG0690): A4W93_RS02580 (WP_085749123.1, 127 aa)
- SecG, Protein translocase subunit SecG (COG1314): A4W93_RS09495 (WP_085750384.1, 139 aa)
- SecY, Preprotein translocase subunit SecY (COG0201): A4W93_RS02755 (WP_085749149.1, 436 aa)
- Srp, Signal recognition particle GTPase Srp/Ffh (COG0541): A4W93_RS24245 (WP_085753055.1, 456 aa)
- FtsY, Signal recognition particle GTPase FtsY (COG0552): A4W93_RS24255 (WP_085753057.1, 407 aa)
- YidC, Membrane protein insertase Oxa1/YidC/SpoIIIJ (COG0706): A4W93_RS29335 (WP_085753980.1, 557 aa)
Not found in this genome: Oxa1 (COG1422)

Pathway or system: Sec pathway.
